EMBL GEMs Psychroserpens mesophilus JCM 13413: genome-scale metabolic model of Psychroserpens mesophilus JCM 13413
Built automatically with CarveMe from the RefSeq genome (Machado et al. 2018, PMID 30192979).

The model has 1390 reactions, 1045 metabolites and 545 genes. Metabolites by compartment: cytosol 765, periplasm 156, extracellular space 124.
The model file names no subsystems; reactions are grouped by the subsystem or pathway that their identifiers have in BiGG, VMH, KEGG or MetaCyc, so a group may be only a fragment of its pathway.

Subsystems (reactions, genes):
- Exchange and demand reactions: 121, 0
- Cell Envelope Biosynthesis: 119, 39
- Cofactor and Prosthetic Group Biosynthesis: 101, 76
- Glycerophospholipid metabolism: 92, 10
- Nucleotide Salvage Pathway: 92, 45
- Transport, Inner Membrane: 70, 22
- Alternate Carbon Metabolism: 57, 38
- Lipopolysaccharide Biosynthesis / Recycling: 54, 22
- Transport, Outer Membrane Porin: 51, 3
- Transport: 45, 26
- Membrane Lipid Metabolism: 41, 21
- Inorganic Ion Transport and Metabolism: 34, 15
- Murein Recycling: 32, 16
- Transport, extracellular: 31, 12
- Purine and Pyrimidine Biosynthesis: 22, 20
- Glycolysis / Gluconeogenesis: 22, 25
- Tyrosine, Tryptophan, and Phenylalanine Metabolism: 20, 19
- Methionine Metabolism: 19, 14
- Reactions with no subsystem: 19, 13
- Transport, Outer Membrane: 17, 5
- Lysine metabolism: 16, 8
- Arginine and proline metabolism: 15, 13
- Histidine metabolism: 14, 12
- Threonine and Lysine Metabolism: 13, 13
- Folate Metabolism: 12, 7
- Valine, leucine, and isoleucine metabolism: 10, 8
- Citric Acid Cycle: 10, 11
- Cysteine Metabolism: 10, 17
- Amino acids and related molecules: 9, 5
- Glycine and Serine Metabolism: 9, 8
- Murein Biosynthesis: 9, 7
- Aromatic Compound degradation: 8, 3
- 4 hydroxyphenylacetate catabolism: 7, 2
- Lipids: 7, 7
- Pentose phosphate pathway: 7, 6
- Anaplerotic Reactions: 7, 10
- Pyruvate metabolism: 6, 3
- Alanine and Aspartate Metabolism: 6, 10
- Nitrogen metabolism: 6, 3
- NAD Metabolism: 6, 6
- Tyrosine metabolism: 5, 4
- Aromatic Compounds Degradation, B Ketoadipate pathway: 5, 1
- Glucan Metabolism: 5, 2
- Aromatic Compounds Degradation, Toluene Pathway: 4, 2
- Nucleotides and nucleic acids: 4, 3
- Lysine biosynthesis: 4, 2
- Nucleotide Metabolism: 4, 4
- Carbohydrates and related molecules: 4, 2
- Methylglyoxal Metabolism: 4, 2
- Oxidative Phosphorylation: 4, 12
- Pyrimidine metabolism: 4, 3
- Valine, leucine and isoleucine degradation: 4, 2
- Glutamate metabolism: 4, 6
- TCA cycle: 3, 4
- Amino Acid Metabolism: 3, 4
- Sterol Biosynthesis: 3, 1
- Glyoxylate and dicarboxylate metabolism: 3, 2
- Central Metabolism: 3, 6
- Glycine, serine, alanine, and threonine metabolism: 3, 2
- Fatty acid synthesis: 3, 2
- Fatty Acid Degradation: 2, 3
- Vitamins and Cofactor Biosynthesis: 2, 2
- Propanoate metabolism: 2, 3
- Nucleotides: 2, 3
- Glycerolipid metabolism: 2, 2
- Redox Metabolism: 2, 3
- cyanophycin metabolism: 2, 2
- Membrane bioenergetics: 2, 2
- Purine metabolism: 2, 2
- Other Amino Acid Metabolism: 2, 2
- Folate biosynthesis: 2, 1
- Riboflavin metabolism: 2, 2
- Polyprenyl Metabolism: 2, 1
- Fatty Acid Metabolism: 2, 0
- Glutathione metabolism: 2, 1
- Starch and sucrose metabolism: 2, 2
- Biomass and maintenance functions: 2, 3
- Gluconeogenesis: 2, 1
- Respiration: 2, 2
- Benzoate degradation: 1, 1
- IMP Biosynthesis: 1, 2
- Starch metabolism: 1, 1
- Phenylalanine, tyrosine and tryptophan biosynthesis: 1, 2
- beta-Alanine metabolism: 1, 0
- Sulfur metabolism: 1, 1
- UTP/CTP de novo Synthesis: 1, 1
- Phenylacetyl-CoA pathway: 1, 3
- Cellulose Metabolism: 1, 1
- Fatty acid activation: 1, 1
- Glycine, serine and threonine metabolism: 1, 0
- One carbon pool by folate: 1, 2
- Membrane Metabolism: 1, 0
- Glyoxylate Metabolism: 1, 0
- Glycogen Metabolism: 1, 1
- Butanoate metabolism: 1, 2
- Terpenoid backbone biosynthesis: 1, 1
- Citrate cycle (TCA cycle): 1, 0
- Fatty acid elongation: 1, 2
- Respiratory chain: 1, 1
- Laminarine Metabolism: 1, 1
- Other: 1, 0
- Nitrite metabolism: 1, 1
- Phenylalanine metabolism: 1, 0
- Vitamin B6 metabolism: 1, 1
- Pyridoxine Metabolism: 1, 1
- Fructose and mannose metabolism: 1, 1
- Secondary transporters: 1, 1
- Alanine, aspartate and glutamate metabolism: 1, 0
- Cofactor and Prosthetic Group Metabolism: 1, 5

Biomass reaction Biomass reaction: 0.000215957 10-Formyltetrahydrofolate + 0.497466 L-Alanine + 0.000215957 S-Adenosyl-L-methionine + 0.286451 L-Arginine + 0.233442 L-Asparagine + 0.233442 L-Aspartate + 52.4155 ATP + 0.00504062 Calcium + 0.00504062 Chloride + 0.000557809 Coenzyme A + 9.68419e-05 Co2+ + 0.129292 CTP + 0.000686609 Cu2+ + 0.0886878 L-Cysteine + 0.0253397 DATP + 0.0261638 DCTP + 0.0261638 DGTP + 0.0253397 DTTP + 0.000215957 Flavin adenine dinucleotide oxidized + 0.00650293 Fe2+ + 0.00756142 Fe3+ + 0.254849 L-Glutamine + 0.254849 L-Glutamate + 0.59329 Glycine + 0.208303 GTP + 47.0666 H2O + 0.0917461 L-Histidine + 0.281354 L-Isoleucine + 0.189029 Potassium + 0.436303 L-Leucine + 0.332324 L-Lysine + 0.148832 L-Methionine + 0.00840103 Magnesium + 0.000215957 5,10-Methylenetetrahydrofolate + 0.000669178 Mn2+ + 9.68419e-05 Menaquinol 8 + 0.00177318 Nicotinamide adenine dinucleotide + 0.000432883 Nicotinamide adenine dinucleotide phosphate + 0.179414 L-Phenylalanine + 0.214074 L-Proline + 0.000215957 Pyridoxal 5'-phosphate + 0.000215957 Riboflavin + 0.208977 L-Serine + 0.004201 Sulfate + 0.000215957 5,6,7,8-Tetrahydrofolate + 0.000215957 Thiamine diphosphate + 0.245675 L-Threonine + 0.0550478 L-Tryptophan + 0.133541 L-Tyrosine + 0.0968419 Undecaprenyl-diphospho-N-acetylmuramoyl-(N-acetylglucosamine)-L-ala-D-glu-meso-2,6-diaminopimeloyl-D-ala-D-ala + 0.139553 UTP + 0.409798 L-Valine + 0.000330231 Zinc => 52.2462 ADP + 52.2462 H+ + 52.242 Phosphate + 0.749462 Diphosphate